Organism: Arabidopsis thaliana
Source: MapMan bin assignment (MapMan store resource 532)

Genes assigned to this bin (2):
- ERO1 (endoplasmic reticulum oxidoreductins 1)
- ERO2 (endoplasmic reticulum oxidoreductins 2)

MapMan bin: Protein modification > cysteine disulfide formation > endoplasmic reticulum > thiol-disulfide oxidoreductase (ERO)
Identifier: 18.12.1.1
Parent bin: Protein modification > cysteine disulfide formation > endoplasmic reticulum
